Organism: Pichia inconspicua. Proteins placed by automatic annotation (unreviewed entries).

Other members. Genes: CANINC_004377 (A0A4T0WW47)

Pathway: selenocysteinyl-tRNA(Sec) biosynthesis (aminoacyl-trna biosynthesis) in Pichia inconspicua.
